Protein homeostasis > ubiquitin-proteasome system > ubiquitin-fold protein deconjugation > ubiquitin deconjugation > UCH deubiquitinase activities
Brassica rapa, MapMan bin assignment (PLAZA 5.0)

Identifier: 19.2.3.1.3
Parent bin: Protein homeostasis > ubiquitin-proteasome system > ubiquitin-fold protein deconjugation > ubiquitin deconjugation
Child terms with annotated genes: Protein homeostasis > ubiquitin-proteasome system > ubiquitin-fold protein deconjugation > ubiquitin deconjugation > UCH deubiquitinase activities > deubiquitinase (UCH1/2) (2); Protein homeostasis > ubiquitin-proteasome system > ubiquitin-fold protein deconjugation > ubiquitin deconjugation > UCH deubiquitinase activities > deubiquitinase (UCH3) (2)

Protein homeostasis > ubiquitin-proteasome system > ubiquitin-fold protein deconjugation > ubiquitin deconjugation > UCH deubiquitinase activities > deubiquitinase (UCH1/2) (2):
- BraA03t10095Z
- BraA07t30919Z

Protein homeostasis > ubiquitin-proteasome system > ubiquitin-fold protein deconjugation > ubiquitin deconjugation > UCH deubiquitinase activities > deubiquitinase (UCH3) (2):
- BraA01t00901Z
- BraA03t14138Z
